Ubiquinone and other terpenoid-quinone biosynthesis in Acinetobacter haemolyticus ATCC 19194
Subsystem of AGORA2 Acinetobacter haemolyticus ATCC 19194, a genome-scale metabolic model of Acinetobacter haemolyticus ATCC 19194, version 2.01. It holds 16 reactions and 11 genes.

1. S-adenosylmethione:2-demthylmenaquinole methyltransferase (menaquinone 8) (AMMQLT8), EC 2.1.1.163
   2-Demethylmenaquinol 8 + S-Adenosyl-L-methionine -> S-Adenosyl-L-homocysteine + H+ + Menaquinol 8  (cytosol)

2. S-adenosylmethione:2-demthylmenaquinone methyltransferase (menaquinone 8) (AMMQT8r)
   2-Demethylmenaquinone 8 + S-Adenosyl-L-methionine <-> S-Adenosyl-L-homocysteine + H+ + Menaquinone 8  (cytosol)
   Genes: 707232.3.2105.peg or 707232.3.2106.peg

3. 3-demethylubiquinone-9 3-o-methyltransferase (DMQMT2), EC 2.1.1.64
   S-Adenosyl-L-methionine + 2-Octaprenyl-3-methyl-5-hydroxy-6-methoxy-1,4-benzoquinone <-> S-Adenosyl-L-homocysteine + Ubiquinone-8  (cytosol)
   Genes: 707232.3.1802_11.peg or 707232.3.1802_11.peg

4. Chorismate pyruvate lyase (CHRPL), EC 4.1.3.40
   chorismate -> 4-hydroxybenzoate + Pyruvate  (cytosol)
   Genes: 707232.3.2831_1.peg

5. Hydroxybenzoate octaprenyltransferase (HBZOPT), EC 2.5.1.39
   4-hydroxybenzoate + all-trans-Octaprenyl diphosphate -> 3-Octaprenyl-4-hydroxybenzoate + Diphosphate  (cytosol)
   Genes: 707232.3.2832_4.peg

6. Octaprenyl-hydroxybenzoate decarboxylase (OPHBDC), EC 4.1.1.-
   3-Octaprenyl-4-hydroxybenzoate + H+ -> 2-Octaprenylphenol + CO2  (cytosol)
   Genes: 707232.3.2110_7.peg

7. R04987 (NOPHMO), EC 1.14.13.-
   2-Octaprenylphenol + H+ + NADPH + O2 -> 2-Octaprenyl-6-hydroxyphenol + H2O + NADP+  (cytosol)
   Genes: 707232.3.2795.peg

8. 2-octaprenyl-6-hydroxyphenol methylase (OHPHM), EC 2.1.1.222, 2.1.1.64
   2-Octaprenyl-6-hydroxyphenol + S-Adenosyl-L-methionine -> 2-Octaprenyl-6-methoxyphenol + S-Adenosyl-L-homocysteine + H+  (cytosol)
   Genes: 707232.3.1802_11.peg or 707232.3.1802_11.peg

9. 2-octaprenyl-6-methoxyphenol hydroxylase (2OMPHH), EC 1.14.13.-
   2-Octaprenyl-6-methoxyphenol + O2 -> 2-Octaprenyl-6-methoxy-1,4-benzoquinone + H2O  (cytosol)
   Genes: 707232.3.2794.peg

10. 2-octaprenyl-6-methoxyphenol hydroxylase (anaerobic) (OMPHHX3), EC 1.14.13.-
   2-Octaprenyl-6-methoxyphenol + 2 ATP + 3 H2O + NAD+ -> 2-Octaprenyl-6-methoxy-1,4-benzoquinol + 2 ADP + 3 H+ + NADH + 2 phosphate  (cytosol)

11. 2-Octaprenyl-6-methoxy-benzoquinol methylase (OMBZLM), EC 2.1.1.201
   2-Octaprenyl-6-methoxy-1,4-benzoquinol + S-Adenosyl-L-methionine -> 2-Octaprenyl-3-methyl-6-methoxy- 1,4-benzoquinol + S-Adenosyl-L-homocysteine + H+  (cytosol)

12. 2-Octaprenyl-3-methyl-6-methoxy-1,4-benzoquinol hydroxylase (anaerobic) (OMMBLHX3), EC 1.14.13.-
   2-Octaprenyl-3-methyl-6-methoxy- 1,4-benzoquinol + 2 ATP + 3 H2O + NAD+ -> 2-Octaprenyl-3-methyl-5-hydroxy-6-methoxy-1,4-benzoquinol + 2 ADP + 3 H+ + NADH + 2 phosphate  (cytosol)

13. 3-Dimethylubiquinonol 3-methyltransferase (DMQMT), EC 2.1.1.64
   2-Octaprenyl-3-methyl-5-hydroxy-6-methoxy-1,4-benzoquinol + S-Adenosyl-L-methionine -> S-Adenosyl-L-homocysteine + H+ + Ubiquinol-8  (cytosol)

14. 2-Octaprenylphenol hydroxylase (anaerobic) (OPHHX3)
   2-Octaprenylphenol + 2 ATP + 3 H2O + NAD+ -> 2-Octaprenyl-6-hydroxyphenol + 2 ADP + 3 H+ + NADH + 2 phosphate  (cytosol)

15. 1,4-dihydroxy-2-naphthoyl-CoA synthase (DHNAS)
   H+ + O-Succinylbenzoyl-CoA -> 1,4-Dihydroxy-2-naphthoyl-CoA + H2O  (cytosol)
   Genes: WP_004639177.1 or HMPREF0015_RS08585

16. O-succinylbenzoate-CoA synthase (SUCBZS), EC 4.2.1.-
   2-Succinyl-6-hydroxy-2,4-cyclohexadiene-1-carboxylate -> H2O + o-Succinylbenzoate  (cytosol)
   Genes: 707232.3.2599.peg